A KEGG organism pathway
Organism: Verrucosispora sp. NA02020 (Prokaryotes > Bacteria > Actinomycetota > Micromonospora)
Projected from a reference pathway through KEGG orthologs, so not all of it need apply to this organism.

Reaction sequence 1:
1. Pimeloyl-[acyl-carrier protein] => 8-Amino-7-oxononanoate. Pimeloyl-[acyl-carrier protein] + L-Alanine <=> 8-Amino-7-oxononanoate + Acyl-carrier protein + CO2 (R10124, EC 2.3.1.47). Catalysed by 8-amino-7-oxononanoate synthase: HUT12_09225.
2. New starting compound: Pimeloyl-CoA => 8-Amino-7-oxononanoate. Pimeloyl-CoA + L-Alanine <=> 8-Amino-7-oxononanoate + CoA + CO2 (R03210, EC 2.3.1.47). Catalysed by 8-amino-7-oxononanoate synthase: HUT12_09225.
3. 8-Amino-7-oxononanoate => 7,8-Diaminononanoate. S-Adenosyl-L-methionine + 8-Amino-7-oxononanoate <=> S-Adenosyl-4-methylthio-2-oxobutanoate + 7,8-Diaminononanoate (R03231, EC 2.6.1.62). Catalysed by adenosylmethionine---8-amino-7-oxononanoate aminotransferase: HUT12_11065.
4. 7,8-Diaminononanoate => Dethiobiotin. ATP + 7,8-Diaminononanoate + CO2 <=> ADP + Orthophosphate + Dethiobiotin (R03182, EC 6.3.3.3). Catalysed by dethiobiotin synthetase: bioD (HUT12_09230).
5. Dethiobiotin => Biotin. Dethiobiotin + Sulfur donor + 2 S-Adenosyl-L-methionine + 2 e- + 2 H+ <=> Biotin + 2 L-Methionine + 2 5'-Deoxyadenosine (R01078, EC 2.8.1.6). Catalysed by biotin synthase: bioB (HUT12_09220).

Reaction sequence 2 (genes listed for only part of it):
1. Malonyl-[acyl-carrier protein] => Malonyl-[acp] methyl ester. Reaction R09543. No gene is listed for this step.
2. Malonyl-[acp] methyl ester => 3-Ketoglutaryl-[acp] methyl ester. Malonyl-[acp] methyl ester + Malonyl-[acyl-carrier protein] <=> 3-Ketoglutaryl-[acp] methyl ester + CO2 + Acyl-carrier protein (R10115, EC 2.3.1.179). Catalysed by 3-oxoacyl-[acyl-carrier-protein] synthase II: HUT12_18835, HUT12_18840, HUT12_18850, HUT12_19040, HUT12_19045, HUT12_19050, HUT12_19055, fabF (HUT12_25455).
3. 3-Ketoglutaryl-[acp] methyl ester => 3-Hydroxyglutaryl-[acp] methyl ester. 3-Ketoglutaryl-[acp] methyl ester + NADPH + H+ <=> 3-Hydroxyglutaryl-[acp] methyl ester + NADP+ (R10116, EC 1.1.1.100). Catalysed by 3-oxoacyl-[acyl-carrier protein] reductase: HUT12_00870, HUT12_01575, HUT12_03710, HUT12_03910, HUT12_05395, HUT12_06310, HUT12_09875, HUT12_18845, fabG (HUT12_19075), HUT12_22515, fabG (HUT12_26965), HUT12_29160.
4. 3-Hydroxyglutaryl-[acp] methyl ester => Enoylglutaryl-[acp] methyl ester. 3-Hydroxyglutaryl-[acp] methyl ester <=> Enoylglutaryl-[acp] methyl ester + H2O (R10117, EC 4.2.1.59). Catalysed by 3-hydroxyacyl-[acyl-carrier-protein] dehydratase: HUT12_19065.
5. Enoylglutaryl-[acp] methyl ester => Glutaryl-[acp] methyl ester. Reaction R10118. No gene is listed for this step.
6. Glutaryl-[acp] methyl ester => 3-Ketopimeloyl-[acp] methyl ester. Glutaryl-[acp] methyl ester + Malonyl-[acyl-carrier protein] <=> 3-Ketopimeloyl-[acp] methyl ester + CO2 + Acyl-carrier protein (R10119, EC 2.3.1.179). Catalysed by 3-oxoacyl-[acyl-carrier-protein] synthase II: HUT12_18835, HUT12_18840, HUT12_18850, HUT12_19040, HUT12_19045, HUT12_19050, HUT12_19055, fabF.
7. 3-Ketopimeloyl-[acp] methyl ester => 3-Hydroxypimeloyl-[acp] methyl ester. 3-Ketopimeloyl-[acp] methyl ester + NADPH + H+ <=> 3-Hydroxypimeloyl-[acp] methyl ester + NADP+ (R10120, EC 1.1.1.100). Catalysed by 3-oxoacyl-[acyl-carrier protein] reductase: HUT12_00870, HUT12_01575, HUT12_03710, HUT12_03910, HUT12_05395, HUT12_06310, HUT12_09875, HUT12_18845, fabG, HUT12_22515, HUT12_29160.
8. 3-Hydroxypimeloyl-[acp] methyl ester => Enoylpimeloyl-[acp] methyl ester. 3-Hydroxypimeloyl-[acp] methyl ester <=> Enoylpimeloyl-[acp] methyl ester + H2O (R10121, EC 4.2.1.59). Catalysed by 3-hydroxyacyl-[acyl-carrier-protein] dehydratase: HUT12_19065.
9. Enoylpimeloyl-[acp] methyl ester => Pimeloyl-[acyl-carrier protein] methyl ester. Reaction R10122. No gene is listed for this step.
10. Pimeloyl-[acyl-carrier protein] methyl ester => Pimeloyl-[acyl-carrier protein]. Reaction R09725. No gene is listed for this step.

Further reactions:
  8-Amino-7-(carboxyamino)nonanoate => Dethiobiotin. 8-Amino-7-(carboxyamino)nonanoate + ATP <=> Dethiobiotin + ADP + Orthophosphate (R12934, EC 6.3.3.3). Catalysed by dethiobiotin synthetase: bioD.
  Biotin => Biotinyl-5'-AMP. ATP + Biotin <=> Diphosphate + Biotinyl-5'-AMP (R01074, EC 6.3.4.15). Catalysed by BirA family transcriptional regulator, biotin operon repressor / biotin---[acetyl-CoA-carboxylase] ligase: HUT12_04440.
  Biotinyl-5'-AMP => Holo-[carboxylase]. Biotinyl-5'-AMP + Apo-[carboxylase] <=> AMP + Holo-[carboxylase] (R05145, EC 6.3.4.15). Catalysed by BirA family transcriptional regulator, biotin operon repressor / biotin---[acetyl-CoA-carboxylase] ligase: HUT12_04440.

This pathway is Biotin metabolism - Verrucosispora sp. NA02020.
KEGG pathway ver00780
Class: Metabolism > Metabolism of cofactors and vitamins

Biotin (vitamin H or vitamin B7) is the essential cofactor of biotin-dependent carboxylases, such as pyruvate carboxylase and acetyl-CoA carboxylase. Mammals cannot synthesize biotin, while in bacteria, fungi, and plants it is synthesized from pimelate thioester through different pathways. In E. coli and many organisms, pimelate thioester is derived from malonyl-ACP. The pathway starts with the methylation to malonyl-ACP methyl ester, followed by the fatty acid chain elongation cycle to form pimeloyl-ACP methyl ester, which is then demethylated to form pimeloyl-ACP. Pimeloyl-ACP is converted to biotin through the final four steps in the biotin bicyclic ring assembly, which are conserved among biotin-producing organisms. In B. subtilis, biotin is derived from pimeloyl-ACP formed by oxidative cleavage of long-chain acyl-ACPs. Some bacteria synthesize biotin from pimeloyl-CoA derived from pimelate. Biotin is covalently attached to biotin-dependent carboxylase by biotin protein ligase, also known as holocarboxylase synthase in mammals, to form an active holocarboxylase. After degradation of the biotinylated carboxylase into biocytin, it is further degraded by biotinidase to release free biotin, which is recycled in holocarboxylase synthesis. Biotin is catabolized by beta-oxidation of the valeric acid side chain or oxidation of sulfur in the heterocyclic ring.

Modules complete in this genome:
  Biotin biosynthesis, pimeloyl-ACP/CoA => biotin (M00123)
